Glycerolipid metabolism in Mesocestoides corti

Class: Lipid metabolism. Proteins placed by automatic annotation (unreviewed entries).

Other members. Genes: MCOS_LOCUS2143 (A0A0R3U5X4)
